Organism: Spirodela polyrhiza
Source: MapMan bin assignment (MapMan store resource 545)

Genes assigned to this bin (2):
- spipo12g0047200
- spipo28g0012500

MapMan bin: Protein translocation > chloroplast > outer envelope TOC translocation system > regulatory factor (Toc12)
Identifier: 23.1.2.5
Parent bin: Protein translocation > chloroplast > outer envelope TOC translocation system
